Protoheme biosynthesis in Cellvibrio japonicus Ueda107

Class: Porphyrin-containing compound metabolism. Proteins placed by automatic annotation (unreviewed entries).

Sub-pathway: protoheme from protoporphyrin-IX
Step 1 of 1: protoporphyrin ferrochelatase (EC 4.98.1.1); coproporphyrin ferrochelatase (EC 4.99.1.9). Genes: hemH (CJA_3661, B3PHR9)
  heme b + 2 H(+) = protoporphyrin IX + Fe(2+) [RHEA:22584]
  Fe-coproporphyrin III + 2 H(+) = coproporphyrin III + Fe(2+) [RHEA:49572]

Not placed at a step:
Other members. Genes: CJA_3383 (B3PF69)
